One subsystem of EMBL GEMs Capnocytophaga haemolytica CCUG 32990, a genome-scale metabolic model of Capnocytophaga haemolytica CCUG 32990: 13 reactions and 11 genes.
The model file names no subsystems; reactions are grouped by the subsystem or pathway that their identifiers have in BiGG, VMH, KEGG or MetaCyc, so a group may be only a fragment of its pathway.

1. D-alanine-D-alanine dipeptidase, EC 3.4.13.22
   D-Alanyl-D-alanine + H2O → 2 D-Alanine  (cytosol)
   Genes: WP_066428212.1

2. L-alanyl-gamma-L-glutamate peptidase, EC 3.4.13.18
   L-alanine-L-glutamate + H2O → L-Alanine + L-Glutamate  (cytosol)
   Genes: WP_066429842.1

3. Murein D,D-endopeptidase (murein4px4px4p) (periplasm)
   H2O + Three disacharide linked murein units (tetrapeptide crosslinked tetrapeptide (A2pm->D-ala) & tetrapeptide corsslinked tetrapeptide (A2pm->D-ala)) (middle of chain) → Three disacharide linked murein units (tetrapeptide crosslinked tetrapeptide (A2pm->D-ala), one uncrosslinked tetrapaptide) (middle of chain)  (periplasm)

4. Murein lytic transglycosylase (murein4px4p4p) (periplasm)
   Three disacharide linked murein units (tetrapeptide crosslinked tetrapeptide (A2pm->D-ala), one uncrosslinked tetrapaptide) (middle of chain) → N-Acetyl-D-glucosamine(anhydrous)N-Acetylmuramyl-tetrapeptide + Two disacharide linked murein units, tetrapeptide corsslinked tetrapeptide (A2pm->D-ala) (middle of chain)  (periplasm)
   Genes: WP_066427545.1

5. N-Acetyl-D-glucosamine(anhydrous)N-Acetylmuramyl-tetrapeptide amidase (periplasm)
   N-Acetyl-D-glucosamine(anhydrous)N-Acetylmuramyl-tetrapeptide + H2O → L-alanine-D-glutamate-meso-2,6-diaminoheptanedioate-D-alanine + N-Acetyl-D-glucosamine(anhydrous)N-Acetylmuramic acid  (periplasm)
   Genes: WP_066430454.1

6. Tetrapeptide L,D-carboxypeptidase (periplasm)
   L-alanine-D-glutamate-meso-2,6-diaminoheptanedioate-D-alanine + H2O → L-alanine-D-glutamate-meso-2,6-diaminoheptanedioate + D-Alanine  (periplasm)

7. Murein D,D-endopeptidase (murein4px4p) (periplasm)
   H2O + Two disacharide linked murein units, tetrapeptide corsslinked tetrapeptide (A2pm->D-ala) (middle of chain) → Two linked disacharide tetrapeptide murein units (uncrosslinked, middle of chain)  (periplasm)

8. Murein lytic transglycosylase (murein4p4p) (periplasm)
   Two linked disacharide tetrapeptide murein units (uncrosslinked, middle of chain) → 2 N-Acetyl-D-glucosamine(anhydrous)N-Acetylmuramyl-tetrapeptide  (periplasm)
   Genes: WP_066427545.1

9. Murein L,D-endopeptidase (murein3px3p) (periplasm)
   H2O + Two disacharide linked murein units, tripeptide crosslinked tripeptide (A2pm->A2pm) (middle of chain) → Two linked disacharide tripeptide murein units (uncrosslinked, middle of chain)  (periplasm)
   Genes: WP_066427816.1 or WP_066428739.1 or WP_066428959.1 or WP_066428961.1 or WP_066431348.1 or WP_066431829.1 or WP_066431970.1

10. Murein lytic transglycosylase (murein3p3p) (periplasm)
   Two linked disacharide tripeptide murein units (uncrosslinked, middle of chain) → 2 N-Acetyl-D-glucosamine(anhydrous)N-Acetylmuramyl-tripeptide  (periplasm)
   Genes: WP_066427545.1

11. N-Acetyl-D-glucosamine(anhydrous)N-Acetylmuramyl-tripeptide amidase (periplasm)
   N-Acetyl-D-glucosamine(anhydrous)N-Acetylmuramyl-tripeptide + H2O → L-alanine-D-glutamate-meso-2,6-diaminoheptanedioate + N-Acetyl-D-glucosamine(anhydrous)N-Acetylmuramic acid  (periplasm)
   Genes: WP_066430454.1

12. Murein L,D-endopeptidase (murein5px3p) (periplasm)
   H2O + Two disacharide linked murein units, pentapeptide corsslinked tripeptide (A2pm->A2pm) (middle of chain) → Two linked disacharide pentapeptide and tripeptide murein units (uncrosslinked, middle of chain)  (periplasm)
   Genes: WP_066427816.1 or WP_066428739.1 or WP_066428959.1 or WP_066428961.1 or WP_066431348.1 or WP_066431829.1 or WP_066431970.1

13. Murein lytic transglycosylase (murein4p3p) (periplasm)
   Two linked disacharide tetrapeptide and tripeptide murein units (uncrosslinked, middle of chain) → N-Acetyl-D-glucosamine(anhydrous)N-Acetylmuramyl-tripeptide + N-Acetyl-D-glucosamine(anhydrous)N-Acetylmuramyl-tetrapeptide  (periplasm)
   Genes: WP_066427545.1

Subsystem: Murein Recycling